# Citrate cycle (TCA cycle) - Asparagus officinalis (garden asparagus)
KEGG pathway aof00020
Organism: Asparagus officinalis (garden asparagus) (Eukaryotes > Plants > Monocots > Asparagus family)
Derived from the reference map by orthology, which does not show that the pathway is active here.
Class: Metabolism > Carbohydrate metabolism

The citrate cycle (TCA cycle, Krebs cycle) is an important aerobic pathway for the final steps of the oxidation of carbohydrates and fatty acids. The cycle starts with acetyl-CoA, the activated form of acetate, derived from glycolysis and pyruvate oxidation for carbohydrates and from beta oxidation of fatty acids. The two-carbon acetyl group in acetyl-CoA is transferred to the four-carbon compound of oxaloacetate to form the six-carbon compound of citrate. In a series of reactions two carbons in citrate are oxidized to CO2 and the reaction pathway supplies NADH for use in the oxidative phosphorylation and other metabolic processes. The pathway also supplies important precursor metabolites including 2-oxoglutarate. At the end of the cycle the remaining four-carbon part is transformed back to oxaloacetate. According to the genome sequence data, many organisms seem to lack genes for the full cycle, but contain genes for specific segments.

Citrate cycle (TCA cycle, Krebs cycle) (module M00009, complete in this genome)
1. Acetyl-CoA + Oxaloacetate <=> Citrate. Citrate + CoA <=> Acetyl-CoA + H2O + Oxaloacetate (R00351, EC 2.3.3.1). Catalysed by citrate synthase: 109827078, 109829885, 109820210.
2. Citrate <=> Isocitrate. Citrate <=> cis-Aconitate + H2O (R01325, EC 4.2.1.3). Catalysed by aconitate hydratase: 109850513, 109837744. Then: Isocitrate <=> cis-Aconitate + H2O (R01900, EC 4.2.1.3). Catalysed by aconitate hydratase: 109850513, 109837744. Alternatively: Citrate <=> Isocitrate (R01324, EC 4.2.1.3). Catalysed by aconitate hydratase: 109850513, 109837744.
3. Isocitrate => 2-Oxoglutarate. Isocitrate + NADP+ <=> Oxalosuccinate + NADPH + H+ (R01899, EC 1.1.1.42). Catalysed by isocitrate dehydrogenase: 109840741, 109828859, 109847469, 109837351. Then: Oxalosuccinate <=> 2-Oxoglutarate + CO2 (R00268, EC 1.1.1.42). Catalysed by isocitrate dehydrogenase: 109840741, 109828859, 109847469, 109837351. Alternatively: Isocitrate + NADP+ <=> 2-Oxoglutarate + CO2 + NADPH + H+ (R00267, EC 1.1.1.42). Catalysed by isocitrate dehydrogenase: 109840741, 109828859, 109847469, 109837351. Alternatively: Isocitrate + NAD+ <=> 2-Oxoglutarate + CO2 + NADH + H+ (R00709, EC 1.1.1.41). Catalysed by isocitrate dehydrogenase (NAD+): 109823973, 109824330, 109831304, 109830306.
4. 2-Oxoglutarate + Enzyme N6-(lipoyl)lysine => [Dihydrolipoyllysine-residue succinyltransferase] S-succinyldihydrolipoyllysine. 2-Oxoglutarate + Thiamin diphosphate <=> 3-Carboxy-1-hydroxypropyl-ThPP + CO2 (R00621, EC 1.2.4.2). Catalysed by 2-oxoglutarate dehydrogenase E1 component: 109830182, 109843241. Then: 3-Carboxy-1-hydroxypropyl-ThPP + Enzyme N6-(lipoyl)lysine <=> [Dihydrolipoyllysine-residue succinyltransferase] S-succinyldihydrolipoyllysine + Thiamin diphosphate (R03316, EC 1.2.4.2). Catalysed by 2-oxoglutarate dehydrogenase E1 component: 109830182, 109843241. Alternatively: 2-Oxoglutarate + Enzyme N6-(lipoyl)lysine <=> [Dihydrolipoyllysine-residue succinyltransferase] S-succinyldihydrolipoyllysine + CO2 (R01700, EC 1.2.4.2). Catalysed by 2-oxoglutarate dehydrogenase E1 component: 109830182, 109843241.
5. [Dihydrolipoyllysine-residue succinyltransferase] S-succinyldihydrolipoyllysine <=> Succinyl-CoA + Enzyme N6-(dihydrolipoyl)lysine. Succinyl-CoA + Enzyme N6-(dihydrolipoyl)lysine <=> CoA + [Dihydrolipoyllysine-residue succinyltransferase] S-succinyldihydrolipoyllysine (R02570, EC 2.3.1.61). Catalysed by 2-oxoglutarate dehydrogenase E2 component (dihydrolipoamide succinyltransferase): 109830642, 109825699, 109837346.
6. Enzyme N6-(dihydrolipoyl)lysine <=> Enzyme N6-(lipoyl)lysine. Enzyme N6-(dihydrolipoyl)lysine + NAD+ <=> Enzyme N6-(lipoyl)lysine + NADH + H+ (R07618, EC 1.8.1.4). Catalysed by dihydrolipoyl dehydrogenase: 109831458, 109848592, 109822343.
7. Succinyl-CoA <=> Succinate. GTP + Succinate + CoA <=> GDP + Orthophosphate + Succinyl-CoA (R00432, EC 6.2.1.4). Catalysed by succinyl-CoA synthetase alpha subunit: 109840323, 109850314; succinyl-CoA synthetase beta subunit: 109836367. Alternatively: ITP + Succinate + CoA <=> IDP + Orthophosphate + Succinyl-CoA (R00727, EC 6.2.1.4). Catalysed by succinyl-CoA synthetase alpha subunit: 109840323, 109850314; succinyl-CoA synthetase beta subunit: 109836367.
8. Succinate <=> Fumarate. Quinone + Succinate <=> Hydroquinone + Fumarate (R02164, EC 1.3.5.1). Catalysed by succinate dehydrogenase (ubiquinone) flavoprotein subunit: 109834329, 109847779; succinate dehydrogenase (ubiquinone) iron-sulfur subunit: 109824390; succinate dehydrogenase (ubiquinone) cytochrome b560 subunit: 109833748, 109848841; succinate dehydrogenase (ubiquinone) subunit 4: 109847282.
9. Fumarate <=> (S)-Malate. (S)-Malate <=> Fumarate + H2O (R01082, EC 4.2.1.2). Catalysed by fumarate hydratase, class II: 109846592.
10. (S)-Malate <=> Oxaloacetate. (S)-Malate + NAD+ <=> Oxaloacetate + NADH + H+ (R00342, EC 1.1.1.37). Catalysed by malate dehydrogenase: 109827575, 109839501, 109851592; malate dehydrogenase: 109832557, 109833145, 109834303, 109840036, 109843951, 109847773, 109819463.

Pyruvate oxidation, pyruvate => acetyl-CoA (module M00307, complete in this genome)
1. Pyruvate + Thiamin diphosphate => 2-(alpha-Hydroxyethyl)thiamine diphosphate. Pyruvate + Thiamin diphosphate <=> 2-(alpha-Hydroxyethyl)thiamine diphosphate + CO2 (R00014, EC 1.2.4.1). Catalysed by pyruvate dehydrogenase E1 component subunit alpha: 109831496, 109823401, 109837109; pyruvate dehydrogenase E1 component subunit beta: 109830643, 109824238, 109825667, 109851472.
2. 2-(alpha-Hydroxyethyl)thiamine diphosphate + Enzyme N6-(lipoyl)lysine <=> [Dihydrolipoyllysine-residue acetyltransferase] S-acetyldihydrolipoyllysine + Thiamin diphosphate (R03270, EC 1.2.4.1). Catalysed by pyruvate dehydrogenase E1 component subunit alpha: 109831496, 109823401, 109837109; pyruvate dehydrogenase E1 component subunit beta: 109830643, 109824238, 109825667, 109851472.
3. [Dihydrolipoyllysine-residue acetyltransferase] S-acetyldihydrolipoyllysine <=> Acetyl-CoA + Enzyme N6-(dihydrolipoyl)lysine. Acetyl-CoA + Enzyme N6-(dihydrolipoyl)lysine <=> CoA + [Dihydrolipoyllysine-residue acetyltransferase] S-acetyldihydrolipoyllysine (R02569, EC 2.3.1.12). Catalysed by pyruvate dehydrogenase E2 component (dihydrolipoyllysine-residue acetyltransferase): 109825621, 109823942, 109851353, 109851354, 109837612, 109822233.
- Alternative to steps 1-3: Pyruvate => Acetyl-CoA. Pyruvate + CoA + NAD+ <=> Acetyl-CoA + CO2 + NADH + H+ (R00209, EC 1.2.1.104). Catalysed by pyruvate dehydrogenase E1 component subunit alpha: 109831496, 109823401, 109837109; pyruvate dehydrogenase E1 component subunit beta: 109830643, 109824238, 109825667, 109851472; dihydrolipoyl dehydrogenase: 109831458, 109848592, 109822343; pyruvate dehydrogenase E2 component (dihydrolipoyllysine-residue acetyltransferase): 109825621, 109823942, 109851353, 109851354, 109837612, 109822233.
4. Enzyme N6-(dihydrolipoyl)lysine <=> Enzyme N6-(lipoyl)lysine. Reaction R07618 (109831458, 109848592, 109822343), as in step 6 of module M00009.

Further reactions
- Acetyl-CoA + Oxaloacetate <=> Citrate. ATP + Citrate + CoA <=> ADP + Orthophosphate + Acetyl-CoA + Oxaloacetate (R00352, EC 2.3.3.8). Catalysed by ATP citrate (pro-S)-lyase: 109842697, 109822637, 109836296, 109848914, 109848175.
- Oxaloacetate => Phosphoenolpyruvate. ATP + Oxaloacetate <=> ADP + Phosphoenolpyruvate + CO2 (R00341, EC 4.1.1.49). Catalysed by phosphoenolpyruvate carboxykinase (ATP): 109836269.

Compounds on the reference map, across all species
Pyruvate; Acetyl-CoA; 2-Oxoglutarate; Oxaloacetate; Succinate; Thiamin diphosphate; Phosphoenolpyruvate; Succinyl-CoA; Fumarate; (S)-Malate; Citrate; Isocitrate; cis-Aconitate; 2-(alpha-Hydroxyethyl)thiamine diphosphate; Oxalosuccinate; 3-Carboxy-1-hydroxypropyl-ThPP; Enzyme N6-(lipoyl)lysine; Enzyme N6-(dihydrolipoyl)lysine; [Dihydrolipoyllysine-residue succinyltransferase] S-succinyldihydrolipoyllysine; [Dihydrolipoyllysine-residue acetyltransferase] S-acetyldihydrolipoyllysine

Modules complete in this genome
- Citrate cycle, first carbon oxidation, oxaloacetate => 2-oxoglutarate (M00010)
- Citrate cycle, second carbon oxidation, 2-oxoglutarate => oxaloacetate (M00011)
- Gluconeogenesis, oxaloacetate => fructose-6P (M00003)
- Citrate cycle (TCA cycle, Krebs cycle) (M00009)
- Pyruvate oxidation, pyruvate => acetyl-CoA (M00307)

Related pathways
- Glycolysis / Gluconeogenesis; Ascorbate and aldarate metabolism; Fatty acid biosynthesis; Fatty acid elongation; Fatty acid degradation; Oxidative phosphorylation; Arginine biosynthesis; Alanine, aspartate and glutamate metabolism; Valine, leucine and isoleucine degradation; Tyrosine metabolism; D-Amino acid metabolism; Glyoxylate and dicarboxylate metabolism
